Ether lipid biosynthesis in Chaetops frenatus

Class: Glycerolipid metabolism. Proteins placed by automatic annotation (unreviewed entries).

Member: alkylglycerone-phosphate synthase (EC 2.5.1.26). Genes: Agps (CHAFRE_R06273, A0A7L3EDK7)
  a long chain fatty alcohol + a 1-acylglycerone 3-phosphate = a 1-O-alkylglycerone 3-phosphate + a long-chain fatty acid + H(+) [RHEA:36171]
